Tetrahydrofolate interconversion in Galbibacter marinus

Class: One-carbon metabolism. Proteins placed by automatic annotation (unreviewed entries).

Member: glycine hydroxymethyltransferase (EC 2.1.2.1). Genes: glyA (I215_03845, K2Q5C3)
  (6R)-5,10-methylene-5,6,7,8-tetrahydrofolate + glycine + H2O = (6S)-5,6,7,8-tetrahydrofolate + L-serine [RHEA:15481]
Member: methylenetetrahydrofolate reductase (NADH) (EC 1.5.1.54); methylenetetrahydrofolate reductase [NAD(P)H] (EC 1.5.1.20). Genes: I215_12573 (K2PPD6)
  (6S)-5-methyl-5,6,7,8-tetrahydrofolate + NAD(+) = (6R)-5,10-methylene-5,6,7,8-tetrahydrofolate + NADH + H(+) [RHEA:19821]
Member: methenyltetrahydrofolate cyclohydrolase (EC 3.5.4.9); methylenetetrahydrofolate dehydrogenase (NADP(+)) (EC 1.5.1.5). Genes: folD (I215_06192, K2QLY3)
  (6R)-5,10-methenyltetrahydrofolate + H2O = (6R)-10-formyltetrahydrofolate + H(+) [RHEA:23700]
  (6R)-5,10-methylene-5,6,7,8-tetrahydrofolate + NADP(+) = (6R)-5,10-methenyltetrahydrofolate + NADPH [RHEA:22812]
